Organism: Tilletia indica. Proteins placed by automatic annotation (unreviewed entries).

Sub-pathway: succinate from succinyl-CoA (ligase route)
Step 1 of 1: succinate--CoA ligase (ADP-forming) (EC 6.2.1.5). Genes: A4X13_0g2189 (A0A177TTV0), A4X13_0g1087 (A0A177TWS7)
  succinate + ATP + CoA = succinyl-CoA + ADP + phosphate [RHEA:17661]

Sub-pathway: fumarate from succinate (eukaryal route)
Step 1 of 1: succinate dehydrogenase (EC 1.3.5.1). Genes: A4X13_0g7784 (A0A177T441), A4X13_0g1647 (A0A177TPA6)
  a quinone + succinate = fumarate + a quinol [RHEA:40523]

Pathway: tricarboxylic acid cycle (carbohydrate metabolism) in Tilletia indica.
